RNA processing > mRNA silencing > miRNA pathway > DCL1-HYL1 miRNA biogenesis complex > component HYL1
Carpinus fangiana, MapMan bin assignment (PLAZA 5.0)

Identifier: 16.9.2.1.2
Parent bin: RNA processing > mRNA silencing > miRNA pathway > DCL1-HYL1 miRNA biogenesis complex

Genes assigned to this bin (1):
- Cfa013806
